One subsystem of EMBL GEMs Azospirillum brasilense Sp 7, a genome-scale metabolic model of Azospirillum brasilense Sp 7: 6 reactions and 13 genes.
The model file names no subsystems; reactions are grouped by the subsystem or pathway that their identifiers have in BiGG, VMH, KEGG or MetaCyc, so a group may be only a fragment of its pathway.

1. Alanine racemase, EC 5.1.1.1
   L-Alanine <=> D-Alanine  (cytosol)
   Genes: alr or alr

2. D-Amino acid dehydrogenase, EC 1.4.99.1
   D-Alanine + FAD + H2O => FADH2 + Ammonium + Pyruvate  (cytosol)
   Genes: WP_059398767.1

3. L-alanine transaminase, EC 2.6.1.2
   2-Oxoglutarate + L-Alanine <=> L-Glutamate + Pyruvate  (cytosol)
   Genes: OH82_RS05060 or pdxR

4. Aspartate transaminase, EC 2.6.1.1
   2-Oxoglutarate + L-Aspartate <=> L-Glutamate + Oxaloacetate  (cytosol)
   Genes: OH82_RS05245 or OH82_RS26280 or OH82_RS20080 or OH82_RS15425 or OH82_RS18000

5. Asparagine synthase (glutamine-hydrolysing), EC 6.3.5.4
   L-Aspartate + ATP + L-Glutamine + H2O => AMP + L-Asparagine + L-Glutamate + H+ + Diphosphate  (cytosol)
   Genes: OH82_RS16715 or asnB or asnB or WP_079292154.1

6. L-aspartate oxidase, EC 1.4.3.2
   L-Aspartate + H2O + O2 => Hydrogen peroxide + Ammonium + Oxaloacetate  (cytosol)
   Genes: OH82_RS10135

Genes: alr, OH82_RS05060, pdxR, OH82_RS16715, asnB, WP_079292154.1, OH82_RS10135, OH82_RS05245, OH82_RS26280, OH82_RS20080, OH82_RS15425, OH82_RS18000, WP_059398767.1

Subsystem: Alanine and Aspartate Metabolism